One subsystem of EMBL GEMs Cohnella panacarvi Gsoil 349, a genome-scale metabolic model of Cohnella panacarvi Gsoil 349: 60 reactions and 2 genes.
The model file names no subsystems; reactions are grouped by the subsystem or pathway that their identifiers have in BiGG, VMH, KEGG or MetaCyc, so a group may be only a fragment of its pathway.

- 3 Hydroxyphenylacetic acid [extracellular space] ⇌ 3 Hydroxyphenylacetic acid [periplasm]. 3 hydroxyphenylacetic acid transport via diffusion extracellular to periplasm, encoded by WP_027085929.1.
- L-alanine-D-glutamate-meso-2,6-diaminoheptanedioate [extracellular space] ⇌ L-alanine-D-glutamate-meso-2,6-diaminoheptanedioate [periplasm]. LalaDgluMdap (tripeptide) transport via diffusion (extracellular to periplasm), no gene assigned.
- N-Acetyl-D-glucosamine [extracellular space] ⇌ N-Acetyl-D-glucosamine [periplasm]. N-Acetyl-D-glucosamine transport via diffusion (extracellular to periplasm), no gene assigned.
- Acetate [extracellular space] ⇌ Acetate [periplasm]. Acetate transport via diffusion (extracellular to periplasm), encoded by WP_027086622.1.
- Adenine [extracellular space] ⇌ Adenine [periplasm]. Adenine transport via diffusion (extracellular to periplasm), no gene assigned.
- N-Acetyl-D-glucosamine(anhydrous)N-Acetylmuramic acid [extracellular space] ⇌ N-Acetyl-D-glucosamine(anhydrous)N-Acetylmuramic acid [periplasm]. GlcNAc-anhMurNAc transport via diffusion (extracellular to periplasm), no gene assigned.
- L-Ascorbate [extracellular space] ⇌ L-Ascorbate [periplasm]. L-ascorbate transport via diffusion (extracellular to periplasm), no gene assigned.
- Arsenite [extracellular space] ⇌ Arsenite [periplasm]. Arsenite transport via diffusion (extracellular to periplasm), no gene assigned.
- Butyrate (n-C4:0) [extracellular space] ⇌ Butyrate (n-C4:0) [periplasm]. Butyrate transport via diffusion (extracellular to periplasm), encoded by WP_027086622.1.
- Calcium [extracellular space] ⇌ Calcium [periplasm]. Calcium (Ca+2) transport via diffusion (extracellular to periplasm) (EC 3.6.3.8), encoded by WP_027086622.1.
- Cadmium [extracellular space] ⇌ Cadmium [periplasm]. Cadmium (Cd+2) transport via diffusion (extracellular to periplasm), encoded by WP_027086622.1.
- N,N'-diacetylchitobiose [extracellular space] ⇌ N,N'-diacetylchitobiose [periplasm]. Chitobiose transport via diffusion (extracellular to periplasm), no gene assigned.
- Chloride [extracellular space] ⇌ Chloride [periplasm]. Chloride (Cl-1) transport via diffusion (extracellular to periplasm), encoded by WP_027086622.1.
- CO2 [extracellular space] ⇌ CO2 [periplasm]. CO2 transport via diffusion (extracellular to periplasm), encoded by WP_027086622.1.
- Co2+ [extracellular space] ⇌ Co2+ [periplasm]. Cobalt (Co+2) transport via diffusion (extracellular to periplasm), encoded by WP_027086622.1.
- Cu2+ [extracellular space] ⇌ Cu2+ [periplasm]. Copper (Cu+2) transport via diffusion (extracellular to periplasm), encoded by WP_027086622.1.
- D Arabinose [extracellular space] ⇌ D Arabinose [periplasm]. D-arabinose transport via diffusion (extracellular to periplasm), encoded by WP_027085929.1.
- Ethanol [extracellular space] ⇌ Ethanol [periplasm]. Ethanol transport via diffusion (extracellular to periplasm), encoded by WP_027086622.1.
- Fe2+ [extracellular space] ⇌ Fe2+ [periplasm]. Iron (II) transport via diffusion (extracellular to periplasm), encoded by WP_027086622.1.
- Fe3+ [extracellular space] ⇌ Fe3+ [periplasm]. Iron (III) transport via diffusion (extracellular to periplasm), encoded by WP_027086622.1.
- D-Fructose [extracellular space] ⇌ D-Fructose [periplasm]. D-fructose transport via diffusion (extracellular to periplasm), no gene assigned.
- D-Galacturonate [extracellular space] ⇌ D-Galacturonate [periplasm]. D-galacturonate transport via diffusion (extracellular to periplasm), encoded by WP_027086622.1.
- D-Glucose [extracellular space] ⇌ D-Glucose [periplasm]. Glucose transport via diffusion (extracellular to periplasm), no gene assigned.
- D-Glucuronate [extracellular space] ⇌ D-Glucuronate [periplasm]. D-glucuronat transport via diffusion (extracellular to periplasm), encoded by WP_027086622.1.
- Glycerol [extracellular space] ⇌ Glycerol [periplasm]. Glycerol transport via diffusion (extracellular to periplasm), encoded by WP_027086622.1.
- H2O [extracellular space] ⇌ H2O [periplasm]. H2O transport via diffusion (extracellular to periplasm), encoded by WP_027086622.1 (can also be spontaneous).
- H2 [extracellular space] ⇌ H2 [periplasm]. Hydrogen transport via diffusion (extracellular to periplasm), encoded by WP_027086622.1.
- H+ [extracellular space] ⇌ H+ [periplasm]. Proton transport via diffusion (extracellular to periplasm), encoded by WP_027086622.1.
- Hexanoate (n-C6:0) [extracellular space] ⇌ Hexanoate (n-C6:0) [periplasm]. Hexanoate transport via diffusion (extracellular to periplasm), no gene assigned.
- L-Isoleucine [extracellular space] ⇌ L-Isoleucine [periplasm]. L-isoleucine transport via diffusion (extracellular to periplasm), encoded by WP_027086622.1.
- Potassium [extracellular space] ⇌ Potassium [periplasm]. Potassium transport via diffusion (extracellular to periplasm), encoded by WP_027086622.1.
- Lactose [extracellular space] ⇌ Lactose [periplasm]. Lactose transport via diffusion (extracellular to periplasm), no gene assigned.
- L-Leucine [extracellular space] ⇌ L-Leucine [periplasm]. L-leucine transport via diffusion (extracellular to periplasm), encoded by WP_027086622.1.
- Melibiose [extracellular space] ⇌ Melibiose [periplasm]. Melibiose transport via diffusion (extracellular to periplasm), no gene assigned.
- Methanol [extracellular space] ⇌ Methanol [periplasm]. Methanol transport via diffusion (extracellular to periplasm), encoded by WP_027086622.1.
- Magnesium [extracellular space] ⇌ Magnesium [periplasm]. Magnesium (Mg+2) transport via diffusion (extracellular to periplasm), encoded by WP_027086622.1.
- Mn2+ [extracellular space] ⇌ Mn2+ [periplasm]. Manganese (Mn+2) transport via diffusion (extracellular to periplasm), encoded by WP_027086622.1.
- Molybdate [extracellular space] ⇌ Molybdate [periplasm]. Molybdate transport via diffusion (extracellular to periplasm), encoded by WP_027086622.1.
- Methanesulfonate [extracellular space] ⇌ Methanesulfonate [periplasm]. Methanesulfonate transport via diffusion (extracellular to periplasm), encoded by WP_027086622.1.
- Sodium [extracellular space] ⇌ Sodium [periplasm]. Sodium transport via diffusion (extracellular to periplasm), encoded by WP_027086622.1.
- Ammonium [extracellular space] ⇌ Ammonium [periplasm]. Ammonia transport via diffusion (extracellular to periplasm), encoded by WP_027086622.1 (can also be spontaneous).
- Nickel [extracellular space] ⇌ Nickel [periplasm]. Nickel transport via diffusion (extracellular to periplasm), encoded by WP_027086622.1.
- Nitrite [extracellular space] ⇌ Nitrite [periplasm]. Nitrite transport via diffusion (extracellular to periplasm), encoded by WP_027086622.1.
- Nitrate [extracellular space] ⇌ Nitrate [periplasm]. Nitrate transport via diffusion (extracellular to periplasm), encoded by WP_027086622.1.
- Octanoate (n-C8:0) [extracellular space] ⇌ Octanoate (n-C8:0) [periplasm]. Octanoate transport via diffusion (extracellular to periplasm), no gene assigned.
- Phosphate [extracellular space] ⇌ Phosphate [periplasm]. Phosphate transport via diffusion (extracellular to periplasm), encoded by WP_027086622.1.
- Propionate (n-C3:0) [extracellular space] ⇌ Propionate (n-C3:0) [periplasm]. Propionate transport via diffusion, encoded by WP_027086622.1.
- Putrescine [extracellular space] ⇌ Putrescine [periplasm]. Putrescine transport via diffusion (extracellular to periplasm), no gene assigned.
- Pyruvate [extracellular space] ⇌ Pyruvate [periplasm]. Pyruvate transport via diffusion (extracellular to periplasm), encoded by WP_027086622.1.
- Raffinose [extracellular space] ⇌ Raffinose [periplasm]. Raffinose transport transport via diffusion extracellular to periplasm, encoded by WP_027085929.1.
- D-Ribose [extracellular space] ⇌ D-Ribose [periplasm]. Ribose transport via diffusion (extracellular to periplasm), no gene assigned.
- Salicin [extracellular space] ⇌ Salicin [periplasm]. Salicin transport transport via diffusion extracellular to periplasm, encoded by WP_027085929.1.
- Sulfite [extracellular space] ⇌ Sulfite [periplasm]. Sulfite transport via diffusion (extracellular to periplasm), encoded by WP_027086622.1.
- Sulfate [extracellular space] ⇌ Sulfate [periplasm]. Sulfate transport via diffusion (extracellular to periplasm), encoded by WP_027086622.1.
- Sucrose [extracellular space] ⇌ Sucrose [periplasm]. Sucrose transport transport via diffusion (extracellular to periplasm), no gene assigned.
- Taurine [extracellular space] ⇌ Taurine [periplasm]. Taurine transport via diffusion (extracellular to periplasm), encoded by WP_027086622.1.
- Thiosulfate [extracellular space] ⇌ Thiosulfate [periplasm]. Thiosulfate transport via diffusion (extracellular to periplasm), encoded by WP_027086622.1.
- L-Valine [extracellular space] ⇌ L-Valine [periplasm]. L-valine transport via diffusion (extracellular to periplasm), encoded by WP_027086622.1.
- D-Xylose [extracellular space] ⇌ D-Xylose [periplasm]. D-xylose transport via diffusion (extracellular to periplasm), no gene assigned.
- Zinc [extracellular space] ⇌ Zinc [periplasm]. Zinc (Zn+2) transport via diffusion (extracellular to periplasm), encoded by WP_027086622.1.

Genes: WP_027085929.1, WP_027086622.1

Subsystem: Transport, Outer Membrane Porin